EMBL GEMs Nereida ignava CECT 5292: Polyprenyl Metabolism
Organism: Nereida ignava CECT 5292
5 reactions and 2 genes.
The model file names no subsystems; reactions are grouped by the subsystem or pathway that their identifiers have in BiGG, VMH, KEGG or MetaCyc, so a group may be only a fragment of its pathway.

1. DCPDPS
   Farnesyl diphosphate + 7 Isopentenyl diphosphate → 7 Diphosphate + (E,E,E,E,E,E,E,Z,Z) Decaprenyl diphosphate  (cytosol)

2. UDPDPS2
   Isopentenyl diphosphate + (E,E,E,E,E,E,E,Z,Z) Decaprenyl diphosphate → Diphosphate + Undecaprenyl diphosphate  (cytosol)
   Genes: WP_082136583.1

3. Decaprenyl synthase, EC 2.5.1.91
   Farnesyl diphosphate + 7 Isopentenyl diphosphate → 7 Diphosphate + All trans Decaprenyl diphosphate  (cytosol)
   Genes: WP_082136583.1

4. Undecaprenyl-diphosphate synthase
   Isopentenyl diphosphate + All trans Decaprenyl diphosphate → Diphosphate + Undecaprenyl diphosphate  (cytosol)
   Genes: WP_082136583.1

5. 2C-methyl-D-erythritol 2,4 cyclodiphosphate dehydratase
   2-C-methyl-D-erythritol 2,4-cyclodiphosphate + H+ → 1-hydroxy-2-methyl-2-(E)-butenyl 4-diphosphate + H2O  (cytosol)
   Genes: WP_048599102.1

Genes: WP_082136583.1, WP_048599102.1